S-adenosyl-L-methionine biosynthesis in Micrococcus flavus

Class: Amino-acid biosynthesis. Proteins placed by automatic annotation (unreviewed entries).

Sub-pathway: S-adenosyl-L-methionine from L-methionine
Step 1 of 1: methionine adenosyltransferase (EC 2.5.1.6). Genes: metK (BJ976_000943, A0A4Y8WWG2)
  L-methionine + ATP + H2O = S-adenosyl-L-methionine + phosphate + diphosphate [RHEA:21080]
